# Virion - Hepatitis viruses - Myotis davidii (David's myotis)
KEGG pathway myd03272
Organism: Myotis davidii (David's myotis) (Eukaryotes > Animals > Mammals > Chiroptera)
The steps and any description are KEGG's general ones. This genome's genes are matched to them by orthology.
Class: Genetic Information Processing > Information processing in viruses

Genes:
* DPP4 (102764554): dipeptidyl-peptidase 4 [K01278; EC 3.4.14.5]
* EGFR (102775204): epidermal growth factor receptor [K04361; EC 2.7.10.1]
* CLDN7 (102751606): claudin 7 [K06087]
* CLDN5 (102755287): claudin 5 [K06087]
* CLDN18 (102756017): claudin 18 [K06087]
* CLDN24 (102758698): claudin 24 [K06087]
* CLDN1 (102760064): claudin 1 [K06087]
* CLDN4 (102760100): claudin 4 [K06087]
* CLDN16 (102760358): claudin 16 [K06087]
* CLDN12 (102762337): claudin 12 [K06087]
* CLDN10 (102763351): claudin 10 [K06087]
* CLDN19 (102764160): claudin 19 [K06087]
* CLDN14 (102765067): claudin 14 [K06087]
* CLDN2 (102766300): claudin 2 [K06087]
* 102766876: claudin-34-like [K06087]
* 102767164: claudin-34-like [K06087]
* CLDN17 (102767717): claudin 17 [K06087]
* CLDN20 (102769579): claudin 20 [K06087]
* CLDN15 (102770512): claudin 15 [K06087]
* CLDN6 (102771389): claudin 6 [K06087]
* CLDN9 (102771684): claudin 9 [K06087]
* CLDN22 (102772039): claudin 22 [K06087]
* CLDN11 (102772200): claudin 11 [K06087]
* CLDN34 (107183096): claudin 34 [K06087]
* OCLN (102772867): occludin [K06088]
* HSPG2 (102756550): basement membrane-specific heparan sulfate proteoglycan core protein [K06255]
* CD9 (102769177): CD9 antigen [K06460]
* CD63 (102753110): CD63 molecule [K06497]
* CD81 (102757428): CD81 molecule [K06508]
* LAMP1 (102759397): lysosomal associated membrane protein 1 [K06528]
* LAMP2 (102760555): lysosomal associated membrane protein 2 [K06528]
* EPCAM (102753854): epithelial cell adhesion molecule [K06737]
* TSG101 (102766672): tumor susceptibility 101 [K12183]
* CHMP4A (102766515): charged multivesicular body protein 4A [K12194]
* CHMP4B (102769512): charged multivesicular body protein 4B [K12194]
* VPS4B (102763274): vacuolar protein sorting 4 homolog B [K12196]
* VPS4A (102770465): vacuolar protein sorting 4 homolog A [K12196]
* 102765432: charged multivesicular body protein 1b-2 [K12197]
* CHMP1B (102765505): charged multivesicular body protein 1B [K12197]
* CHMP1A (102768865): charged multivesicular body protein 1a [K12197]
* PDCD6IP (102757319): programmed cell death 6 interacting protein [K12200]
* LDLR (102771350): low density lipoprotein receptor [K12473]
* SCARB1 (102763990): scavenger receptor class B member 1 [K13885]
* SLC10A1 (102759372): solute carrier family 10 member 1 [K14341]
* CHMP7 (102769051): charged multivesicular body protein 7 [K15053]
* IST1 (102763850): vacuolar protein sorting-associated protein IST1 [K19476]
* TGOLN2 (102768629): trans-Golgi network integral membrane protein [K27870]
